tRNA modification in Pontibrevibacter nitratireducens ALG8

Genome GCF_011290545.1 (Alphaproteobacteria); 36 of 67 orthologous groups present.

- DusA, tRNA-dihydrouridine synthase (COG0042; EC 1.3.1.91): G8E03_RS10280 (WP_240910328.1, 326 aa), G8E03_RS10520 (WP_166191410.1, 327 aa)
  (1) 5,6-dihydrouridine(20) in tRNA + NADP(+) = uridine(20) in tRNA + NADPH + H(+). (2) 5,6-dihydrouridine(20) in tRNA + NAD(+) = uridine(20) in tRNA + NADH + H(+)
- MiaA, tRNA A37 N6-isopentenylltransferase MiaA (COG0324; EC 2.5.1.75): G8E03_RS10955 (WP_166191647.1, 305 aa)
  adenosine(37) in tRNA + dimethylallyl diphosphate = N(6)-dimethylallyladenosine(37) in tRNA + diphosphate
- MiaB, tRNA A37 methylthiotransferase MiaB (COG0621; EC 2.8.4.3): G8E03_RS04390 (WP_166189078.1, 459 aa), G8E03_RS11180 (WP_166191772.1, 419 aa), G8E03_RS14355 (WP_166193386.1, 445 aa)
  N(6)-dimethylallyladenosine(37) in tRNA + (sulfur carrier)-SH + AH2 + 2 S-adenosyl-L-methionine = 2-methylsulfanyl-N(6)-dimethylallyladenosine(37) in tRNA + (sulfur carrier)-H + 5'-deoxyadenosine + L-methionine + A + S-adenosyl-L-homocysteine + 2 H(+)
- TsaB, tRNA A37 threonylcarbamoyladenosine modification protein TsaB (COG1214): G8E03_RS00505 (WP_240910376.1, 188 aa)
- TsaC, tRNA A37 threonylcarbamoyladenosine synthetase subunit TsaC/SUA5/YrdC (COG0009; EC 2.7.7.87): G8E03_RS03365 (WP_240910408.1, 306 aa)
  L-threonine + hydrogencarbonate + ATP = L-threonylcarbamoyladenylate + diphosphate + H2O
- TsaD, tRNA A37 threonylcarbamoyltransferase TsaD (COG0533; EC 2.3.1.234): G8E03_RS02815 (WP_166188466.1, 356 aa)
  L-threonylcarbamoyladenylate + adenosine(37) in tRNA = N(6)-L-threonylcarbamoyladenosine(37) in tRNA + AMP + H(+)
- TsaE, tRNA A37 threonylcarbamoyladenosine biosynthesis protein TsaE (COG0802): G8E03_RS14745 (WP_166193594.1, 156 aa)
- TcdA, tRNA A37 threonylcarbamoyladenosine dehydratase (COG1179): G8E03_RS15560 (WP_166194718.1, 394 aa)
- TrmB, tRNA G46 N7-methylase TrmB (COG0220; EC 2.1.1.33): G8E03_RS14555 (WP_166193496.1, 247 aa)
  guanosine(46) in tRNA + S-adenosyl-L-methionine = N(7)-methylguanosine(46) in tRNA + S-adenosyl-L-homocysteine
- TrmD, tRNA G37 N-methylase TrmD (COG0336; EC 2.1.1.228): G8E03_RS05385 (WP_166189491.1, 259 aa)
  guanosine(37) in tRNA + S-adenosyl-L-methionine = N(1)-methylguanosine(37) in tRNA + S-adenosyl-L-homocysteine + H(+)
- MnmA, tRNA U34 2-thiouridine synthase MnmA/TrmU, contains the PP-loop ATPase domain (COG0482; EC 2.8.1.13): G8E03_RS11805 (WP_166192091.1, 375 aa)
  S-sulfanyl-L-cysteinyl-[protein] + uridine(34) in tRNA + AH2 + ATP = 2-thiouridine(34) in tRNA + L-cysteinyl-[protein] + A + AMP + diphosphate + H(+)
- MnmC, tRNA U34 5-methylaminomethyl-2-thiouridine-forming methyltransferase MnmC (COG4121; EC 2.1.1.61): G8E03_RS11140 (WP_166191747.1, 230 aa)
  5-aminomethyl-2-thiouridine(34) in tRNA + S-adenosyl-L-methionine = 5-methylaminomethyl-2-thiouridine(34) in tRNA + S-adenosyl-L-homocysteine + H(+)
- MnmE, tRNA U34 5-carboxymethylaminomethyl modifying GTPase MnmE/TrmE (COG0486): G8E03_RS02980 (WP_166193787.1, 430 aa)
- MnmG, tRNA U34 5-carboxymethylaminomethyl modifying enzyme MnmG/GidA (COG0445): G8E03_RS02985 (WP_166188530.1, 621 aa)
- PcnB, tRNA nucleotidyltransferase/poly(A) polymerase (COG0617; EC 2.7.7.72): G8E03_RS04150 (WP_166188982.1, 388 aa)
  a tRNA precursor + 2 CTP + ATP = a tRNA with a 3' CCA end + 3 diphosphate
- QueA, S-adenosylmethionine:tRNA-ribosyltransferase-isomerase (queuine synthetase) (COG0809; EC 2.4.99.17): G8E03_RS11855 (WP_166192115.1, 348 aa)
  7-aminomethyl-7-carbaguanosine(34) in tRNA + S-adenosyl-L-methionine = epoxyqueuosine(34) in tRNA + adenine + L-methionine + 2 H(+)
- QueD, 6-pyruvoyl-tetrahydropterin synthase (COG0720; EC 4.1.2.50): G8E03_RS14010 (WP_166193204.1, 130 aa)
  7,8-dihydroneopterin 3'-triphosphate + H2O = 6-carboxy-5,6,7,8-tetrahydropterin + triphosphate + acetaldehyde + 2 H(+)
- QueG, Epoxyqueuosine reductase QueG (queuosine biosynthesis) (COG1600; EC 1.17.99.6): G8E03_RS03920 (WP_166188892.1, 341 aa)
  epoxyqueuosine(34) in tRNA + AH2 = queuosine(34) in tRNA + A + H2O
- SelU, tRNA 2-selenouridine synthase SelU, contains rhodanese domain (COG2603; EC 2.5.1.-): G8E03_RS14125 (WP_240910370.1, 367 aa)
- SpoU, tRNA G18 (ribose-2'-O)-methylase SpoU (COG0566; EC 2.1.1.34): G8E03_RS00730 (WP_166187499.1, 264 aa)
  guanosine(18) in tRNA + S-adenosyl-L-methionine = 2'-O-methylguanosine(18) in tRNA + S-adenosyl-L-homocysteine + H(+)
- TadA, tRNA(Arg) A34 adenosine deaminase TadA (COG0590; EC 3.5.4.33): G8E03_RS05655 (WP_166189599.1, 149 aa), G8E03_RS09190 (WP_166190911.1, 188 aa)
  adenosine(34) in tRNA + H2O + H(+) = inosine(34) in tRNA + NH4(+)
- RluF, tRNA(Tyr)-35 pseudouridylate synthase RluF (COG1187): G8E03_RS01230 (WP_205793335.1, 183 aa), G8E03_RS05650 (WP_166189597.1, 273 aa)
- Tgt, Queuine/archaeosine tRNA-ribosyltransferase (COG0343; EC 2.4.2.29): G8E03_RS08210 (WP_166190553.1, 375 aa)
  7-aminomethyl-7-carbaguanine + guanosine(34) in tRNA = 7-aminomethyl-7-carbaguanosine(34) in tRNA + guanine
- TilS, tRNA(Ile)-lysidine synthase TilS/MesJ or tRNA-C32 2-thiocytidine synthase TtcA (COG0037; EC 6.3.4.19;EC 2.8.1.-): G8E03_RS01365 (WP_166187772.1, 405 aa)
  cytidine(34) in tRNA(Ile2) + L-lysine + ATP = lysidine(34) in tRNA(Ile2) + AMP + diphosphate + H(+)
- Trm4, tRNA-C34 or C48 C5-methylase Trm4/Trm9 (COG0144; EC:2.1.1.229;EC 2.1.1.-): G8E03_RS02835 (WP_166188474.1, 421 aa), G8E03_RS10015 (WP_240910325.1, 392 aa)
  5-(carboxymethyl)uridine(34) in tRNA + S-adenosyl-L-methionine = 5-(2-methoxy-2-oxoethyl)uridine(34) in tRNA + S-adenosyl-L-homocysteine
- Trm7, tRNA-C32/G34 (ribose-2'-O)-methylase Trm7 (COG0293; EC 2.1.1.205): G8E03_RS11005 (WP_166191674.1, 242 aa)
  cytidine(32)/guanosine(34) in tRNA + 2 S-adenosyl-L-methionine = 2'-O-methylcytidine(32)/2'-O-methylguanosine(34) in tRNA + 2 S-adenosyl-L-homocysteine + 2 H(+)
- TrmA, tRNA/tmRNA/rRNA uracil-C5-methylase, TrmA/RlmC/RlmD family (COG2265; EC 2.1.1.35;EC 2.1.1.189;EC 2.1.1.190): G8E03_RS01090 (WP_166187654.1, 404 aa)
  uridine(54) in tRNA + S-adenosyl-L-methionine = 5-methyluridine(54) in tRNA + S-adenosyl-L-homocysteine + H(+); uridine(747) in 23S rRNA + S-adenosyl-L-methionine = 5-methyluridine(747) in 23S rRNA + S-adenosyl-L-homocysteine + H(+); uridine(1939) in 23S rRNA + S-adenosyl-L-methionine = 5-methyluridine(1939) in 23S rRNA + S-adenosyl-L-homocysteine + H(+)
- TrmFO, Folate-dependent tRNA-U54 methylase TrmFO/GidA (COG1206; EC 2.1.1.74): G8E03_RS11760 (WP_166194187.1, 456 aa)
  (1) uridine(54) in tRNA + (6R)-5,10-methylene-5,6,7,8-tetrahydrofolate + NADH + H(+) = 5-methyluridine(54) in tRNA + (6S)-5,6,7,8-tetrahydrofolate + NAD(+). (2) uridine(54) in tRNA + (6R)-5,10-methylene-5,6,7,8-tetrahydrofolate + NADPH + H(+) = 5-methyluridine(54) in tRNA + (6S)-5,6,7,8-tetrahydrofolate + NADP(+)
- TrmJ, tRNA-C32,U32 (ribose-2'-O)-methylase TrmJ or a related methyltransferase (COG0565; EC 2.1.1.200): G8E03_RS10065 (WP_166191225.1, 243 aa)
  (1) cytidine(32) in tRNA + S-adenosyl-L-methionine = 2'-O-methylcytidine(32) in tRNA + S-adenosyl-L-homocysteine + H(+). (2) uridine(32) in tRNA + S-adenosyl-L-methionine = 2'-O-methyluridine(32) in tRNA + S-adenosyl-L-homocysteine + H(+)
- Dcm, tRNA-C38 C5-methylase DNMT2/TRDMT1 (COG0270; EC 2.1.1.204): G8E03_RS01565 (WP_166187853.1, 430 aa)
  cytidine(38) in tRNA + S-adenosyl-L-methionine = 5-methylcytidine(38) in tRNA + S-adenosyl-L-homocysteine + H(+)
- CmoM, tRNA-U34 5-carboxymethoxyuridine methylase CmoM (COG2227; EC:2.1.1.-): G8E03_RS00235 (WP_166187293.1, 252 aa), G8E03_RS13720 (WP_205793138.1, 342 aa)
- TapT, tRNA-U47 aminocarboxypropyltransferase TapT (COG1187; EC:2.5.1.25): G8E03_RS01230 (WP_205793335.1, 183 aa), G8E03_RS05650 (WP_166189597.1, 273 aa)
  a uridine in tRNA + S-adenosyl-L-methionine = a 3-[(3S)-3-amino-3-carboxypropyl]uridine in tRNA + S-methyl-5'-thioadenosine + H(+)
- TrmL, tRNA(Leu) C34 or U34 (ribose-2'-O)-methylase TrmL, contains SPOUT domain (COG0219; EC 2.1.1.207): G8E03_RS05055 (WP_166189348.1, 144 aa)
  (1) cytidine(34) in tRNA + S-adenosyl-L-methionine = 2'-O-methylcytidine(34) in tRNA + S-adenosyl-L-homocysteine + H(+). (2) 5-carboxymethylaminomethyluridine(34) in tRNA(Leu) + S-adenosyl-L-methionine = 5-carboxymethylaminomethyl-2'-O-methyluridine(34) in tRNA(Leu) + S-adenosyl-L-homocysteine + H(+)
- TrmN6, tRNA1(Val) A37 N6-methylase TrmN6 (COG4123; EC 2.1.1.223): G8E03_RS06110 (WP_240910436.1, 252 aa)
  adenosine(37) in tRNA1(Val) + S-adenosyl-L-methionine = N(6)-methyladenosine(37) in tRNA1(Val) + S-adenosyl-L-homocysteine + H(+)
- TruA, tRNA-U38,U39,U40 pseudouridine synthase TruA (COG0101; EC 5.4.99.12): G8E03_RS14280 (WP_166193341.1, 265 aa)
  uridine(38/39/40) in tRNA = pseudouridine(38/39/40) in tRNA
- TruB, tRNA-U55 pseudouridine synthase TruB (COG0130; EC 5.4.99.25): G8E03_RS04570 (WP_166189156.1, 300 aa)
  uridine(55) in tRNA = pseudouridine(55) in tRNA
Not found in this genome: MiaE (COG4445), Bud32 (COG3642), Pcc1 (COG2892), Trm11 (COG1041), QueC (COG0603), QueE (COG0602), QueFC (COG0780), CCA1 (COG1746), Cgi121 (COG1617), Gcd14 (COG2519), Pus10 (COG1258), SEN2 (COG1676), Tan1 (COG1818), Thg1 (COG4021), TiaS (COG1571), TmcA (COG1444), TmcAL (COG1323), Trl1 (COG5324), Trm5 (COG2520), CmoB (COG0500), TrmK (COG2384), TrmO (COG1720), TrmR (COG4122), TrmY (COG1901), Trm1 (COG1867), Trm10 (COG2419), Trm14 (COG0116), TruD (COG0585), Tyw1 (COG0731), Tyw3 (COG1590),  (COG2117)
